Organism: Qipengyuania oceanensis. Proteins placed by automatic annotation (unreviewed entries).

Sub-pathway: UDP from UMP (UMPK route)
Step 1 of 1: UMP kinase (EC 2.7.4.22). Genes: pyrH (GRI48_11565, A0A844YGL7)
  UMP + ATP = UDP + ADP [RHEA:24400]

Sub-pathway: CTP from UDP
Step 2 of 2: CTP synthase (glutamine hydrolyzing) (EC 6.3.4.2). Genes: pyrG (GRI48_01880, A0A844YB63)
  UTP + L-glutamine + ATP + H2O = CTP + L-glutamate + ADP + phosphate + 2 H(+) [RHEA:26426]
  L-glutamine + H2O = L-glutamate + NH4(+) [RHEA:15889]
  UTP + NH4(+) + ATP = CTP + ADP + phosphate + 2 H(+) [RHEA:16597]

Pathway: CTP biosynthesis via de novo pathway (pyrimidine metabolism) in Qipengyuania oceanensis.
